MapMan bin: Protein translocation > nucleus > nucleocytoplasmic transport > nuclear pore complex (NPC) > cytoplasmic filaments > nucleoporin (CG1)
Species: Oryza sativa ssp. japonica
Database: MapMan bin assignment (PLAZA 5.0)
Identifier: 23.5.1.1.7.2
Parent bin: Protein translocation > nucleus > nucleocytoplasmic transport > nuclear pore complex (NPC) > cytoplasmic filaments

Genes assigned to this bin (1):
- LOC4341994 (zinc finger CCCH domain-containing protein 46-like)
